# Protein biosynthesis > ribosome biogenesis > small ribosomal subunit (SSU) > SSU processome > pre-40S ribosomal subunit nuclear export > export factor (Dim2)

Organism: Tarenaya hassleriana
Source: MapMan bin assignment (PLAZA 5.0)

Genes assigned to this bin (2):
- THA.LOC104801911
- THA.LOC104822711

Identifier: 17.1.3.2.2.2
Parent bin: Protein biosynthesis > ribosome biogenesis > small ribosomal subunit (SSU) > SSU processome > pre-40S ribosomal subunit nuclear export
